Regulon: LOC107773468 targets (part 1 of 2)
Species: Nicotiana tabacum
Database: PlantRegMap

Genes with the motif in their promoter (3039):
LOC107758905, LOC107758943, LOC107758998, LOC107759013, LOC107759015, LOC107759016, LOC107759059, LOC107759090, LOC107759116, LOC107759124, LOC107759147, LOC107759187, LOC107759198, LOC107759202, LOC107759204, LOC107759212, LOC107759251, LOC107759263, LOC107759269, LOC107759309, LOC107759320, LOC107759334, LOC107759340, LOC107759353, LOC107759370,
LOC107759385, LOC107759425, LOC107759441, LOC107759443, LOC107759445, LOC107759447, LOC107759461, LOC107759466, LOC107759471, LOC107759594, LOC107759627, LOC107759632, LOC107759686, LOC107759690, LOC107759698, LOC107759708, LOC107759733, LOC107759738, LOC107759763, LOC107759776, LOC107759822, LOC107759850, LOC107759866, LOC107759879, LOC107759890,
LOC107759947, LOC107759951, LOC107759968, LOC107759975, LOC107759991, LOC107759998, LOC107760002, LOC107760010, LOC107760011, LOC107760075, LOC107760091, LOC107760109, LOC107760116, LOC107760154, LOC107760156, LOC107760190, LOC107760238, LOC107760267, LOC107760281, LOC107760295, LOC107760326, LOC107760382, LOC107760420, LOC107760428, LOC107760455,
LOC107760485, LOC107760509, LOC107760522, LOC107760559, LOC107760670, LOC107760673, LOC107760691, LOC107760701, LOC107760702, LOC107760751, LOC107760764, LOC107760823, LOC107760831, LOC107760855, LOC107760906, LOC107760918, LOC107760920, LOC107761006, LOC107761031, LOC107761051, LOC107761059, LOC107761061, LOC107761134, LOC107761153, LOC107761213,
LOC107761265, LOC107761279, LOC107761287, LOC107761344, LOC107761345, LOC107761389, LOC107761396, LOC107761405, LOC107761429, LOC107761442, LOC107761480, LOC107761524, LOC107761587, LOC107761650, LOC107761659, LOC107761686, LOC107761687, LOC107761709, LOC107761745, LOC107761766, LOC107761808, LOC107761834, LOC107761912, LOC107761994, LOC107762002,
LOC107762120, LOC107762146, LOC107762185, LOC107762200, LOC107762208, LOC107762223, LOC107762277, LOC107762323, LOC107762324, LOC107762339, LOC107762442, LOC107762459, LOC107762473, LOC107762481, LOC107762514, LOC107762525, LOC107762528, LOC107762606, LOC107762626, LOC107762639, LOC107762647, LOC107762661, LOC107762699, LOC107762707, LOC107762759,
LOC107762780, LOC107762796, LOC107762873, LOC107762900, LOC107762939, LOC107762943, LOC107763011, LOC107763076, LOC107763089, LOC107763100, LOC107763123, LOC107763129, LOC107763130, LOC107763159, LOC107763174, LOC107763200, LOC107763242, LOC107763276, LOC107763306, LOC107763310, LOC107763317, LOC107763339, LOC107763344, LOC107763376, LOC107763379,
LOC107763381, LOC107763395, LOC107763402, LOC107763464, LOC107763477, LOC107763489, LOC107763494, LOC107763515, LOC107763541, LOC107763556, LOC107763562, LOC107763593, LOC107763597, LOC107763704, LOC107763720, LOC107763734, LOC107763777, LOC107763830, LOC107763859, LOC107763878, LOC107763880, LOC107763890, LOC107763923, LOC107763948, LOC107763954,
LOC107764006, LOC107764026, LOC107764048, LOC107764072, LOC107764094, LOC107764107, LOC107764113, LOC107764132, LOC107764223, LOC107764278, LOC107764298, LOC107764330, LOC107764337, LOC107764342, LOC107764386, LOC107764398, LOC107764410, LOC107764423, LOC107764438, LOC107764459, LOC107764471, LOC107764490, LOC107764506, LOC107764545, LOC107764622,
LOC107764637, LOC107764640, LOC107764671, LOC107764734, LOC107764735, LOC107764779, LOC107764794, LOC107764849, LOC107764947, LOC107764948, LOC107764958, LOC107765040, LOC107765045, LOC107765074, LOC107765075, LOC107765080, LOC107765084, LOC107765086, LOC107765104, LOC107765123, LOC107765130, LOC107765148, LOC107765171, LOC107765194, LOC107765208,
LOC107765254, LOC107765276, LOC107765309, LOC107765395, LOC107765433, LOC107765486, LOC107765499, LOC107765506, LOC107765515, LOC107765516, LOC107765518, LOC107765519, LOC107765527, LOC107765572, LOC107765624, LOC107765639, LOC107765656, LOC107765683, LOC107765687, LOC107765733, LOC107765747, LOC107765753, LOC107765772, LOC107765776, LOC107765808,
LOC107765821, LOC107765839, LOC107765852, LOC107765880, LOC107765884, LOC107765931, LOC107765932, LOC107765933, LOC107765955, LOC107766013, LOC107766023, LOC107766044, LOC107766053, LOC107766062, LOC107766068, LOC107766077, LOC107766131, LOC107766194, LOC107766198, LOC107766220, LOC107766251, LOC107766390, LOC107766402, LOC107766416, LOC107766477,
LOC107766553, LOC107766554, LOC107766570, LOC107766591, LOC107766592, LOC107766593, LOC107766599, LOC107766670, LOC107766673, LOC107766676, LOC107766692, LOC107766738, LOC107766739, LOC107766745, LOC107766814, LOC107766850, LOC107766871, LOC107766873, LOC107766895, LOC107766920, LOC107766949, LOC107766984, LOC107767002, LOC107767003, LOC107767111,
LOC107767160, LOC107767169, LOC107767181, LOC107767210, LOC107767260, LOC107767262, LOC107767268, LOC107767321, LOC107767381, LOC107767390, LOC107767394, LOC107767470, LOC107767480, LOC107767489, LOC107767538, LOC107767547, LOC107767563, LOC107767593, LOC107767594, LOC107767635, LOC107767646, LOC107767658, LOC107767700, LOC107767703, LOC107767710,
LOC107767730, LOC107767744, LOC107767765, LOC107767782, LOC107767858, LOC107767863, LOC107767876, LOC107767968, LOC107767975, LOC107767985, LOC107767998, LOC107768013, LOC107768030, LOC107768087, LOC107768153, LOC107768191, LOC107768203, LOC107768237, LOC107768279, LOC107768326, LOC107768330, LOC107768331, LOC107768335, LOC107768358, LOC107768375,
LOC107768395, LOC107768408, LOC107768489, LOC107768491, LOC107768528, LOC107768532, LOC107768653, LOC107768661, LOC107768688, LOC107768691, LOC107768693, LOC107768704, LOC107768753, LOC107768786, LOC107768858, LOC107768862, LOC107768887, LOC107768891, LOC107768894, LOC107768906, LOC107768913, LOC107768930, LOC107768954, LOC107768963, LOC107768966,
LOC107768995, LOC107769000, LOC107769018, LOC107769071, LOC107769112, LOC107769114, LOC107769147, LOC107769156, LOC107769171, LOC107769250, LOC107769274, LOC107769461, LOC107769487, LOC107769503, LOC107769539, LOC107769555, LOC107769664, LOC107769681, LOC107769687, LOC107769689, LOC107769690, LOC107769713, LOC107769715, LOC107769727, LOC107769779,
LOC107769784, LOC107769786, LOC107769796, LOC107769836, LOC107769850, LOC107769861, LOC107769879, LOC107769899, LOC107769903, LOC107769953, LOC107769954, LOC107769962, LOC107769978, LOC107769982, LOC107769986, LOC107769995, LOC107770007, LOC107770010, LOC107770012, LOC107770017, LOC107770052, LOC107770108, LOC107770139, LOC107770199, LOC107770294,
LOC107770304, LOC107770307, LOC107770309, LOC107770379, LOC107770385, LOC107770400, LOC107770403, LOC107770423, LOC107770459, LOC107770467, LOC107770474, LOC107770485, LOC107770493, LOC107770503, LOC107770556, LOC107770573, LOC107770591, LOC107770606, LOC107770609, LOC107770614, LOC107770631, LOC107770642, LOC107770691, LOC107770703, LOC107770714,
LOC107770727, LOC107770761, LOC107770777, LOC107770831, LOC107770853, LOC107770902, LOC107770958, LOC107770992, LOC107771006, LOC107771067, LOC107771106, LOC107771125, LOC107771169, LOC107771174, LOC107771182, LOC107771197, LOC107771221, LOC107771251, LOC107771285, LOC107771311, LOC107771318, LOC107771342, LOC107771387, LOC107771465, LOC107771491,
LOC107771512, LOC107771534, LOC107771576, LOC107771614, LOC107771637, LOC107771650, LOC107771666, LOC107771671, LOC107771684, LOC107771691, LOC107771710, LOC107771716, LOC107771752, LOC107771784, LOC107771787, LOC107771798, LOC107771813, LOC107771828, LOC107771865, LOC107771869, LOC107771931, LOC107772015, LOC107772028, LOC107772038, LOC107772099,
LOC107772105, LOC107772116, LOC107772135, LOC107772155, LOC107772157, LOC107772166, LOC107772221, LOC107772267, LOC107772288, LOC107772305, LOC107772321, LOC107772344, LOC107772372, LOC107772376, LOC107772377, LOC107772402, LOC107772403, LOC107772440, LOC107772446, LOC107772456, LOC107772509, LOC107772525, LOC107772622, LOC107772623, LOC107772646,
LOC107772647, LOC107772718, LOC107772763, LOC107772821, LOC107772880, LOC107772888, LOC107772910, LOC107772914, LOC107772965, LOC107773024, LOC107773115, LOC107773192, LOC107773202, LOC107773332, LOC107773337, LOC107773361, LOC107773414, LOC107773438, LOC107773440, LOC107773476, LOC107773480, LOC107773485, LOC107773493, LOC107773519, LOC107773539,
LOC107773566, LOC107773577, LOC107773615, LOC107773627, LOC107773631, LOC107773632, LOC107773660, LOC107773715, LOC107773755, LOC107773778, LOC107773781, LOC107773783, LOC107773791, LOC107773799, LOC107773856, LOC107773862, LOC107773884, LOC107773908, LOC107773967, LOC107773984, LOC107774010, LOC107774012, LOC107774086, LOC107774109, LOC107774145,
LOC107774179, LOC107774224, LOC107774246, LOC107774272, LOC107774310, LOC107774350, LOC107774372, LOC107774387, LOC107774388, LOC107774393, LOC107774445, LOC107774467, LOC107774488, LOC107774489, LOC107774508, LOC107774511, LOC107774528, LOC107774548, LOC107774566, LOC107774583, LOC107774587, LOC107774648, LOC107774654, LOC107774680, LOC107774687,
LOC107774782, LOC107774818, LOC107774821, LOC107774832, LOC107774836, LOC107774844, LOC107774871, LOC107774910, LOC107774915, LOC107774916, LOC107774917, LOC107774964, LOC107774987, LOC107775094, LOC107775188, LOC107775211, LOC107775245, LOC107775289, LOC107775306, LOC107775341, LOC107775350, LOC107775382, LOC107775397, LOC107775421, LOC107775438,
LOC107775439, LOC107775443, LOC107775450, LOC107775454, LOC107775495, LOC107775520, LOC107775580, LOC107775598, LOC107775622, LOC107775630, LOC107775668, LOC107775670, LOC107775679, LOC107775682, LOC107775685, LOC107775686, LOC107775721, LOC107775741, LOC107775772, LOC107775789, LOC107775812, LOC107775821, LOC107775876, LOC107775898, LOC107775902,
LOC107775906, LOC107775943, LOC107775972, LOC107776005, LOC107776033, LOC107776046, LOC107776064, LOC107776081, LOC107776092, LOC107776126, LOC107776185, LOC107776186, LOC107776204, LOC107776210, LOC107776231, LOC107776240, LOC107776272, LOC107776297, LOC107776305, LOC107776315, LOC107776332, LOC107776338, LOC107776353, LOC107776414, LOC107776430,
LOC107776442, LOC107776444, LOC107776449, LOC107776515, LOC107776557, LOC107776597, LOC107776616, LOC107776617, LOC107776713, LOC107776719, LOC107776761, LOC107776767, LOC107776790, LOC107776819, LOC107776864, LOC107776897, LOC107776967, LOC107777012, LOC107777013, LOC107777036, LOC107777042, LOC107777167, LOC107777195, LOC107777206, LOC107777210,
LOC107777240, LOC107777251, LOC107777265, LOC107777342, LOC107777354, LOC107777389, LOC107777430, LOC107777431, LOC107777486, LOC107777488, LOC107777535, LOC107777551, LOC107777553, LOC107777562, LOC107777572, LOC107777625, LOC107777655, LOC107777688, LOC107777802, LOC107777823, LOC107777857, LOC107777866, LOC107777890, LOC107777922, LOC107777927,
LOC107777946, LOC107777971, LOC107777997, LOC107778055, LOC107778195, LOC107778231, LOC107778243, LOC107778254, LOC107778282, LOC107778315, LOC107778330, LOC107778334, LOC107778382, LOC107778441, LOC107778453, LOC107778461, LOC107778476, LOC107778498, LOC107778512, LOC107778615, LOC107778633, LOC107778654, LOC107778745, LOC107778760, LOC107778783,
LOC107778785, LOC107778801, LOC107778803, LOC107778819, LOC107778838, LOC107778852, LOC107778856, LOC107778893, LOC107778896, LOC107778897, LOC107778954, LOC107778957, LOC107778984, LOC107779084, LOC107779102, LOC107779145, LOC107779210, LOC107779245, LOC107779267, LOC107779275, LOC107779291, LOC107779296, LOC107779396, LOC107779418, LOC107779532,
LOC107779559, LOC107779568, LOC107779581, LOC107779601, LOC107779618, LOC107779629, LOC107779651, LOC107779692, LOC107779727, LOC107779782, LOC107779788, LOC107779815, LOC107779840, LOC107779845, LOC107779887, LOC107779939, LOC107779950, LOC107779976, LOC107779998, LOC107780003, LOC107780017, LOC107780026, LOC107780047, LOC107780059, LOC107780081,
LOC107780095, LOC107780158, LOC107780206, LOC107780237, LOC107780291, LOC107780292, LOC107780295, LOC107780348, LOC107780361, LOC107780365, LOC107780390, LOC107780399, LOC107780426, LOC107780429, LOC107780479, LOC107780510, LOC107780527, LOC107780536, LOC107780571, LOC107780578, LOC107780581, LOC107780608, LOC107780628, LOC107780636, LOC107780731,
LOC107780737, LOC107780752, LOC107780755, LOC107780780, LOC107780799, LOC107780804, LOC107780835, LOC107780844, LOC107780864, LOC107780867, LOC107780877, LOC107780885, LOC107780907, LOC107780933, LOC107780963, LOC107780985, LOC107780987, LOC107780989, LOC107781023, LOC107781043, LOC107781045, LOC107781058, LOC107781158, LOC107781160, LOC107781164,
LOC107781184, LOC107781188, LOC107781191, LOC107781229, LOC107781240, LOC107781243, LOC107781249, LOC107781290, LOC107781362, LOC107781367, LOC107781379, LOC107781476, LOC107781496, LOC107781519, LOC107781525, LOC107781545, LOC107781546, LOC107781566, LOC107781577, LOC107781612, LOC107781615, LOC107781617, LOC107781619, LOC107781724, LOC107781729,
LOC107781730, LOC107781756, LOC107781764, LOC107781778, LOC107781835, LOC107781844, LOC107781890, LOC107781896, LOC107781904, LOC107781959, LOC107781978, LOC107781985, LOC107781993, LOC107781998, LOC107781999, LOC107782022, LOC107782149, LOC107782161, LOC107782181, LOC107782192, LOC107782221, LOC107782225, LOC107782238, LOC107782253, LOC107782270,
LOC107782275, LOC107782282, LOC107782348, LOC107782364, LOC107782441, LOC107782453, LOC107782564, LOC107782671, LOC107782673, LOC107782689, LOC107782692, LOC107782720, LOC107782727, LOC107782734, LOC107782738, LOC107782796, LOC107782827, LOC107782833, LOC107782843, LOC107782851, LOC107782870, LOC107782942, LOC107782964, LOC107782983, LOC107783004,
LOC107783071, LOC107783081, LOC107783083, LOC107783096, LOC107783097, LOC107783098, LOC107783099, LOC107783101, LOC107783121, LOC107783125, LOC107783129, LOC107783160, LOC107783162, LOC107783171, LOC107783182, LOC107783232, LOC107783235, LOC107783286, LOC107783287, LOC107783293, LOC107783297, LOC107783325, LOC107783346, LOC107783403, LOC107783435,
LOC107783438, LOC107783477, LOC107783543, LOC107783551, LOC107783563, LOC107783600, LOC107783619, LOC107783643, LOC107783660, LOC107783662, LOC107783786, LOC107783801, LOC107783887, LOC107783945, LOC107783954, LOC107783956, LOC107783999, LOC107784002, LOC107784007, LOC107784011, LOC107784012, LOC107784057, LOC107784099, LOC107784103, LOC107784118,
LOC107784130, LOC107784141, LOC107784150, LOC107784163, LOC107784183, LOC107784198, LOC107784205, LOC107784212, LOC107784220, LOC107784251, LOC107784272, LOC107784313, LOC107784314, LOC107784318, LOC107784323, LOC107784328, LOC107784366, LOC107784395, LOC107784439, LOC107784490, LOC107784536, LOC107784538, LOC107784625, LOC107784627, LOC107784644,
LOC107784661, LOC107784662, LOC107784680, LOC107784702, LOC107784727, LOC107784736, LOC107784751, LOC107784758, LOC107784793, LOC107784800, LOC107784821, LOC107784825, LOC107784868, LOC107784871, LOC107784889, LOC107784969, LOC107785020, LOC107785021, LOC107785032, LOC107785040, LOC107785062, LOC107785092, LOC107785095, LOC107785148, LOC107785157,
LOC107785165, LOC107785202, LOC107785215, LOC107785221, LOC107785232, LOC107785330, LOC107785339, LOC107785350, LOC107785363, LOC107785369, LOC107785459, LOC107785508, LOC107785520, LOC107785525, LOC107785604, LOC107785671, LOC107785703, LOC107785704, LOC107785743, LOC107785746, LOC107785786, LOC107785809, LOC107785814, LOC107785832, LOC107785854,
LOC107785868, LOC107785932, LOC107785953, LOC107785956, LOC107785993, LOC107786028, LOC107786036, LOC107786069, LOC107786151, LOC107786173, LOC107786231, LOC107786240, LOC107786261, LOC107786265, LOC107786268, LOC107786270, LOC107786271, LOC107786300, LOC107786301, LOC107786326, LOC107786342, LOC107786360, LOC107786369, LOC107786398, LOC107786406,
LOC107786443, LOC107786477, LOC107786501, LOC107786509, LOC107786527, LOC107786553, LOC107786554, LOC107786597, LOC107786609, LOC107786631, LOC107786643, LOC107786646, LOC107786706, LOC107786735, LOC107786777, LOC107786778, LOC107786786, LOC107786794, LOC107786905, LOC107786908, LOC107786915, LOC107786945, LOC107786972, LOC107786979, LOC107786985,
LOC107786991, LOC107787011, LOC107787030, LOC107787046, LOC107787073, LOC107787156, LOC107787199, LOC107787246, LOC107787354, LOC107787361, LOC107787410, LOC107787414, LOC107787458, LOC107787479, LOC107787495, LOC107787550, LOC107787625, LOC107787634, LOC107787666, LOC107787680, LOC107787704, LOC107787705, LOC107787708, LOC107787740, LOC107787783,
LOC107787800, LOC107787803, LOC107787833, LOC107787959, LOC107788037, LOC107788084, LOC107788092, LOC107788118, LOC107788126, LOC107788135, LOC107788150, LOC107788151, LOC107788155, LOC107788163, LOC107788165, LOC107788181, LOC107788255, LOC107788260, LOC107788271, LOC107788323, LOC107788331, LOC107788335, LOC107788340, LOC107788377, LOC107788383,
LOC107788384, LOC107788391, LOC107788393, LOC107788419, LOC107788428, LOC107788445, LOC107788461, LOC107788494, LOC107788512, LOC107788513, LOC107788524, LOC107788527, LOC107788530, LOC107788539, LOC107788599, LOC107788622, LOC107788625, LOC107788632, LOC107788647, LOC107788687, LOC107788856, LOC107788885, LOC107788966, LOC107788976, LOC107789008,
LOC107789027, LOC107789082, LOC107789102, LOC107789105, LOC107789107, LOC107789115, LOC107789173, LOC107789186, LOC107789199, LOC107789206, LOC107789211, LOC107789214, LOC107789218, LOC107789267, LOC107789280, LOC107789305, LOC107789310, LOC107789322, LOC107789333, LOC107789360, LOC107789395, LOC107789397, LOC107789436, LOC107789441, LOC107789453,
LOC107789481, LOC107789500, LOC107789546, LOC107789559, LOC107789566, LOC107789573, LOC107789579, LOC107789584, LOC107789685, LOC107789698, LOC107789757, LOC107789768, LOC107789817, LOC107789820, LOC107789882, LOC107789923, LOC107789936, LOC107789953, LOC107789954, LOC107789965, LOC107789977, LOC107790066, LOC107790087, LOC107790120, LOC107790147,
LOC107790150, LOC107790151, LOC107790174, LOC107790202, LOC107790217, LOC107790241, LOC107790253, LOC107790276, LOC107790277, LOC107790328, LOC107790346, LOC107790347, LOC107790399, LOC107790427, LOC107790438, LOC107790445, LOC107790446, LOC107790465, LOC107790486, LOC107790487, LOC107790502, LOC107790515, LOC107790537, LOC107790553, LOC107790556,
LOC107790560, LOC107790570, LOC107790606, LOC107790608, LOC107790615, LOC107790632, LOC107790682, LOC107790713, LOC107790756, LOC107790776, LOC107790882, LOC107790909, LOC107790924, LOC107790951, LOC107790975, LOC107791005, LOC107791011, LOC107791073, LOC107791152, LOC107791172, LOC107791192, LOC107791221, LOC107791228, LOC107791236, LOC107791262,
LOC107791272, LOC107791345, LOC107791422, LOC107791476, LOC107791482, LOC107791499, LOC107791523, LOC107791531, LOC107791532, LOC107791555, LOC107791571, LOC107791610, LOC107791661, LOC107791662, LOC107791693, LOC107791719, LOC107791722, LOC107791770, LOC107791836, LOC107791854, LOC107791859, LOC107791884, LOC107791893, LOC107792003, LOC107792008,
LOC107792009, LOC107792019, LOC107792039, LOC107792045, LOC107792051, LOC107792106, LOC107792115, LOC107792165, LOC107792186, LOC107792200, LOC107792204, LOC107792237, LOC107792250, LOC107792251, LOC107792295, LOC107792346, LOC107792362, LOC107792398, LOC107792406, LOC107792412, LOC107792525, LOC107792692, LOC107792707, LOC107792712, LOC107792720,
LOC107792763, LOC107792775, LOC107792806, LOC107792840, LOC107792854, LOC107792884, LOC107792901, LOC107792903, LOC107792913, LOC107792949, LOC107792953, LOC107792965, LOC107793000, LOC107793014, LOC107793028, LOC107793038, LOC107793045, LOC107793077, LOC107793090, LOC107793256, LOC107793282, LOC107793290, LOC107793292, LOC107793334, LOC107793358,
LOC107793374, LOC107793440, LOC107793446, LOC107793456, LOC107793489, LOC107793493, LOC107793512, LOC107793542, LOC107793584, LOC107793585, LOC107793651, LOC107793701, LOC107793736, LOC107793751, LOC107793793, LOC107793821, LOC107793874, LOC107793889, LOC107793903, LOC107793934, LOC107794024, LOC107794041, LOC107794045, LOC107794052, LOC107794065,
LOC107794088, LOC107794095, LOC107794101, LOC107794107, LOC107794163, LOC107794187, LOC107794230, LOC107794244, LOC107794247, LOC107794287, LOC107794295, LOC107794300, LOC107794318, LOC107794328, LOC107794358, LOC107794361, LOC107794395, LOC107794396, LOC107794400, LOC107794458, LOC107794534, LOC107794577, LOC107794599, LOC107794608, LOC107794656,
LOC107794675, LOC107794704, LOC107794721, LOC107794813, LOC107794815, LOC107794844, LOC107794845, LOC107794919, LOC107794926, LOC107794956, LOC107794957, LOC107794969, LOC107794971, LOC107795011, LOC107795014, LOC107795043, LOC107795046, LOC107795068, LOC107795084, LOC107795087, LOC107795099, LOC107795120, LOC107795142, LOC107795159, LOC107795175,
LOC107795182, LOC107795195, LOC107795213, LOC107795218, LOC107795222, LOC107795267, LOC107795272, LOC107795321, LOC107795323, LOC107795361, LOC107795369, LOC107795373, LOC107795395, LOC107795418, LOC107795454, LOC107795458, LOC107795481, LOC107795523, LOC107795588, LOC107795616, LOC107795619, LOC107795627, LOC107795663, LOC107795731, LOC107795834,
LOC107795838, LOC107795854, LOC107795869, LOC107795879, LOC107795899, LOC107795902, LOC107795950, LOC107795955, LOC107795964, LOC107796002, LOC107796028, LOC107796041, LOC107796112, LOC107796129, LOC107796216, LOC107796220, LOC107796233, LOC107796286, LOC107796307, LOC107796319, LOC107796371, LOC107796377, LOC107796395, LOC107796555, LOC107796583,
LOC107796595, LOC107796621, LOC107796639, LOC107796642, LOC107796647, LOC107796803, LOC107796828, LOC107796893, LOC107796907, LOC107797038, LOC107797072, LOC107797088, LOC107797090, LOC107797237, LOC107797300, LOC107797305, LOC107797331, LOC107797340, LOC107797370, LOC107797391, LOC107797416, LOC107797424, LOC107797468, LOC107797478, LOC107797500
